EMBL GEMs Psychrobacter urativorans R10 10B: Transport
Organism: Psychrobacter urativorans R10 10B
38 reactions and 45 genes.
The model file names no subsystems; reactions are grouped by the subsystem or pathway that their identifiers have in BiGG, VMH, KEGG or MetaCyc, so a group may be only a fragment of its pathway.

1. 2 Phosphoglycolate transport inout via proton symport (2PGLYCt6)
   H+ [extracellular space] + 2-Phosphoglycolate [extracellular space] <-> 2-Phosphoglycolate [cytosol] + H+ [cytosol]

2. L asparagine reversible transport via proton symport (ASNt2r)
   L-Asparagine [extracellular space] + H+ [extracellular space] <-> L-Asparagine [cytosol] + H+ [cytosol]

3. L aspartate reversible transport via proton symport (ASPt2r)
   L-Aspartate [extracellular space] + H+ [extracellular space] <-> L-Aspartate [cytosol] + H+ [cytosol]
   Genes: WP_062533233.1

4. Calcium transport inout via proton antiporter (CAt4)
   Calcium [cytosol] + H+ [extracellular space] <-> H+ [cytosol] + Calcium [extracellular space]

5. Cadminum transport out via antiport (CD2t4)
   Cadmium [cytosol] + H+ [extracellular space] + Potassium [extracellular space] -> H+ [cytosol] + Potassium [cytosol] + Cadmium [extracellular space]
   Genes: WP_084785765.1

6. Cobalt (Co+2) transport via diffusion (extracellular to cytoplasm) (COBALTt5)
   Co2+ [cytosol] <-> Co2+ [extracellular space]
   Genes: WP_062533428.1

7. Chromate transport out via proton antiport (CRO4t3)
   H+ [extracellular space] + Chromate [cytosol] -> H+ [cytosol] + Chromate [extracellular space]

8. Copper export via ATPase (Cut1), EC 3.6.3.4
   ATP [cytosol] + Cu2+ [cytosol] + H2O [cytosol] -> ADP [cytosol] + H+ [cytosol] + Phosphate [cytosol] + Cu2+ [extracellular space]
   Genes: WP_062535483.1 or WP_062535485.1

9. L cystine transport via ABC system (CYSTabc)
   ATP [cytosol] + H2O [cytosol] + L-Cystathionine [extracellular space] -> ADP [cytosol] + L-Cystathionine [cytosol] + H+ [cytosol] + Phosphate [cytosol]

10. D-alanine transport via proton symport (DALAt2r)
   D-Alanine [extracellular space] + H+ [extracellular space] <-> D-Alanine [cytosol] + H+ [cytosol]
   Genes: WP_062533173.1

11. Fumarate reversible transport via symport (FUMt2r)
   Fumarate [extracellular space] + H+ [extracellular space] <-> Fumarate [cytosol] + H+ [cytosol]
   Genes: WP_062533730.1 or WP_062536220.1

12. L-glutamine transport via ABC system (GLNabc), EC 3.6.3.21
   ATP [cytosol] + H2O [cytosol] + L-Glutamine [extracellular space] -> ADP [cytosol] + L-Glutamine [cytosol] + H+ [cytosol] + Phosphate [cytosol]
   Genes: WP_062535402.1 and WP_062535404.1 and WP_062535407.1

13. L glutamate transport via proton symport  reversible (GLUt2r)
   L-Glutamate [extracellular space] + H+ [extracellular space] <-> L-Glutamate [cytosol] + H+ [cytosol]
   Genes: WP_062533233.1 or WP_062534939.1 or WP_062536220.1

14. Na+/glutamate symport (GLUt4)
   L-Glutamate [extracellular space] + Sodium [extracellular space] -> L-Glutamate [cytosol] + Sodium [cytosol]
   Genes: WP_062533233.1 or WP_062534939.1 or WP_062536220.1

15. Glycine betaine transport via proton symport, reversible (GLYBt2r)
   Glycine betaine [extracellular space] + H+ [extracellular space] <-> Glycine betaine [cytosol] + H+ [cytosol]
   Genes: WP_084785929.1

16. Hexadecanoate transport via proton symport (HDCAt2pp)
   H+ [periplasm] + Hexadecanoate (n-C16:0) [periplasm] -> H+ [cytosol] + Hexadecanoate (n-C16:0) [cytosol]
   Genes: WP_062533562.1

17. Inositol transport in via proton symport (INSTt2)
   H+ [extracellular space] + Myo-Inositol [extracellular space] <-> H+ [cytosol] + Myo-Inositol [cytosol]
   Genes: WP_084785910.1

18. Potassium transport via uniport (facilitated diffusion) (Kt1)
   Potassium [extracellular space] -> Potassium [cytosol]
   Genes: WP_062533053.1

19. L LACt3 (L_LACt3)
   L-Lactate [cytosol] + H+ [extracellular space] -> H+ [cytosol] + L-Lactate [extracellular space]
   Genes: WP_062536485.1

20. Malate HNa lactate antiporter (MALt10)
   L-Lactate [cytosol] + Sodium [cytosol] + 2 H+ [extracellular space] + L-Malate [extracellular space] -> 2 H+ [cytosol] + L-Malate [cytosol] + L-Lactate [extracellular space] + Sodium [extracellular space]
   Genes: WP_084785854.1

21. L malate reversible transport via proton symport (MALt2r)
   H+ [extracellular space] + L-Malate [extracellular space] <-> H+ [cytosol] + L-Malate [cytosol]
   Genes: WP_062533730.1 or WP_062536220.1

22. L-methionine transport via ABC system (METabc)
   ATP [cytosol] + H2O [cytosol] + L-Methionine [extracellular space] -> ADP [cytosol] + H+ [cytosol] + L-Methionine [cytosol] + Phosphate [cytosol]
   Genes: WP_062533809.1 and WP_062533810.1 and WP_062533811.1

23. Magnesium transport in/out via permease (no H+) (MGt5)
   Magnesium [extracellular space] -> Magnesium [cytosol]
   Genes: WP_062533428.1 or WP_062533603.1

24. NADH: quinone oxidoreductas, NQR-type (NADHNQR)
   4 H+ [cytosol] + Sodium [cytosol] + NADH [cytosol] + Ubiquinone-8 [cytosol] -> NAD+ [cytosol] + Ubiquinol-8 [cytosol] + 3 H+ [periplasm] + Sodium [periplasm]
   Genes: WP_062534264.1 and WP_062534266.1 and WP_062534269.1 and WP_062534270.1 and WP_062534272.1 and WP_062534274.1

25. Sodium proton antiporter (H:NA is 2) (NAt3_2)
   Sodium [cytosol] + 2 H+ [extracellular space] -> 2 H+ [cytosol] + Sodium [extracellular space]
   Genes: WP_062533826.1 or WP_062535448.1

26. Nickel transport via ABC system (NIabc), EC 3.6.3.24
   ATP [cytosol] + H2O [cytosol] + Nickel [extracellular space] -> ADP [cytosol] + H+ [cytosol] + Nickel [cytosol] + Phosphate [cytosol]

27. Nitrite transport in via proton symport, reversible (NO2t2r)
   H+ [extracellular space] + Nitrite [extracellular space] <-> H+ [cytosol] + Nitrite [cytosol]

28. Phosphate transport via ABC system (PIabc), EC 3.6.3.27
   ATP [cytosol] + H2O [cytosol] + Phosphate [extracellular space] -> ADP [cytosol] + H+ [cytosol] + 2 Phosphate [cytosol]
   Genes: WP_062533187.1 and WP_062533188.1 and WP_062533189.1 and WP_062533190.1

29. Putrescine transport via ABC system (PTRCabc), EC 3.6.3.31
   ATP [cytosol] + H2O [cytosol] + Putrescine [extracellular space] -> ADP [cytosol] + H+ [cytosol] + Phosphate [cytosol] + Putrescine [cytosol]
   Genes: WP_062533859.1 and WP_062534774.1 and WP_062534776.1 and WP_084785805.1

30. Sulfate transport in via proton symport (SO4t2)
   H+ [extracellular space] + Sulfate [extracellular space] -> H+ [cytosol] + Sulfate [cytosol]
   Genes: WP_062533782.1 or WP_062536391.1 or WP_062536533.1

31. Spermidine transport via ABC system (SPMDabc), EC 3.6.3.31
   ATP [cytosol] + H2O [cytosol] + Spermidine [extracellular space] -> ADP [cytosol] + H+ [cytosol] + Phosphate [cytosol] + Spermidine [cytosol]
   Genes: WP_062533859.1 and WP_062534774.1 and WP_062534776.1 and WP_084785805.1

32. Sulfur diffusion (St)
   Sulfur [extracellular space] <-> Sulfur [cytosol]
   Genes: none (spontaneous)

33. Sulfate transport via ABC system (SULabc), EC 3.6.3.25
   ATP [cytosol] + H2O [cytosol] + Sulfate [extracellular space] -> ADP [cytosol] + H+ [cytosol] + Phosphate [cytosol] + Sulfate [cytosol]
   Genes: WP_062533782.1

34. Thymine transport inout via proton symport (THMt6)
   H+ [extracellular space] + Thymine [extracellular space] <-> H+ [cytosol] + Thymine [cytosol]

35. Thiosulfate transport via ABC system (TSULabc), EC 3.6.3.25
   ATP [cytosol] + H2O [cytosol] + Thiosulfate [extracellular space] -> ADP [cytosol] + H+ [cytosol] + Phosphate [cytosol] + Thiosulfate [cytosol]
   Genes: WP_062533782.1

36. Uracil transport in via proton symport (URAt2)
   H+ [extracellular space] + Uracil [extracellular space] -> H+ [cytosol] + Uracil [cytosol]
   Genes: WP_062533153.1 or WP_062535415.1 or WP_084785825.1

37. Xanthine transport in via proton symport (XANt2)
   H+ [extracellular space] + Xanthine [extracellular space] -> H+ [cytosol] + Xanthine [cytosol]
   Genes: WP_062533217.1

38. Zinc transport out via antiport (ZN2t4)
   Zinc [cytosol] + H+ [extracellular space] + Potassium [extracellular space] -> H+ [cytosol] + Potassium [cytosol] + Zinc [extracellular space]
   Genes: WP_084785765.1

Genes: WP_062533233.1, WP_084785765.1, WP_062533428.1, WP_062535483.1, WP_062535485.1, WP_062533173.1, WP_062533730.1, WP_062536220.1, WP_062535402.1, WP_062535404.1, WP_062535407.1, WP_062534939.1, WP_084785929.1, WP_062533562.1, WP_084785910.1, WP_062533053.1, WP_062536485.1, WP_084785854.1, WP_062533809.1, WP_062533810.1, WP_062533811.1, WP_062533603.1, WP_062534264.1, WP_062534266.1, WP_062534269.1, WP_062534270.1, WP_062534272.1, WP_062534274.1, WP_062533826.1, WP_062535448.1, WP_062533187.1, WP_062533188.1, WP_062533189.1, WP_062533190.1, WP_062533859.1, WP_062534774.1, WP_062534776.1, WP_084785805.1, WP_062533782.1, WP_062536391.1, WP_062536533.1, WP_062533153.1, WP_062535415.1, WP_084785825.1, WP_062533217.1